DUMP biosynthesis in Candidatus Methylopumilus turicensis

Class: Pyrimidine metabolism. Proteins placed by automatic annotation (unreviewed entries).

Sub-pathway: dUMP from dCTP (dUTP route)
Step 1 of 2: dCTP deaminase (EC 3.5.4.13). Genes: dcd (BN1209_0579, A0A0B7IX39)
  dCTP + H2O + H(+) = dUTP + NH4(+) [RHEA:22680]
Step 2 of 2: dUTP diphosphatase (EC 3.6.1.23). Genes: dut (BN1209_0272, A0A0B7IY24)
  dUTP + H2O = dUMP + diphosphate + H(+) [RHEA:10248]
